# Tyrosine metabolism - Chrysoperla carnea
KEGG pathway ccrn00350
Organism: Chrysoperla carnea (Eukaryotes > Animals > Insects > other Insecta)
The steps and any description are KEGG's general ones. This genome's genes are matched to them by orthology.
Class: Metabolism > Amino acid metabolism

Tyrosine degradation, tyrosine => homogentisate (module M00044, complete in this genome)
(1) L-Tyrosine <=> 3-(4-Hydroxyphenyl)pyruvate. L-Tyrosine + 2-Oxoglutarate <=> 3-(4-Hydroxyphenyl)pyruvate + L-Glutamate (R00734, EC 2.6.1.1, 2.6.1.5). Catalysed by tyrosine aminotransferase: Tat (123302735); aspartate aminotransferase, cytoplasmic: Got1 (123305054); aspartate aminotransferase, mitochondrial: Got2 (123290724).
(2) 3-(4-Hydroxyphenyl)pyruvate => Homogentisate. 3-(4-Hydroxyphenyl)pyruvate + Oxygen <=> Homogentisate + CO2 (R02521, EC 1.13.11.27). Catalysed by 4-hydroxyphenylpyruvate dioxygenase: 123296311.
(3) Homogentisate => 4-Maleylacetoacetate. Homogentisate + Oxygen <=> 4-Maleylacetoacetate (R02519, EC 1.13.11.5). Catalysed by homogentisate 1,2-dioxygenase: hgo (123299740).
(4) 4-Maleylacetoacetate <=> 4-Fumarylacetoacetate (R03181, EC 5.2.1.2). Catalysed by maleylacetoacetate isomerase: 123293999.
(5) 4-Fumarylacetoacetate => Acetoacetate + Fumarate. Acetoacetate + Fumarate <=> 4-Fumarylacetoacetate + H2O (R01364, EC 3.7.1.2). Catalysed by fumarylacetoacetase: Faa (123299986).

Catecholamine biosynthesis, tyrosine => dopamine => noradrenaline => adrenaline (module M00042, partly present)
(1) L-Tyrosine => 3,4-Dihydroxy-L-phenylalanine. L-Tyrosine + Oxygen <=> 3,4-Dihydroxy-L-phenylalanine + H2O (R00731, EC 1.14.18.1). Catalysed by tyrosinase: 123305583. Alternatively: Tetrahydrobiopterin + L-Tyrosine + Oxygen <=> 3,4-Dihydroxy-L-phenylalanine + Dihydrobiopterin + H2O (R01815, EC 1.14.16.2). Catalysed by tyrosine 3-monooxygenase: ple (123294710).
(2) 3,4-Dihydroxy-L-phenylalanine => Dopamine. 3,4-Dihydroxy-L-phenylalanine <=> Dopamine + CO2 (R02080, EC 4.1.1.28). Catalysed by aromatic-L-amino-acid/L-tryptophan decarboxylase: 123291048.
(3) Dopamine => L-Noradrenaline. Dopamine + 2 Ascorbate + Oxygen <=> L-Noradrenaline + 2 Monodehydroascorbate + H2O (R02535, EC 1.14.17.1). Catalysed by dopamine beta-monooxygenase: Tbh (123292104).
(4) L-Noradrenaline => L-Adrenaline. Reaction R02533. No gene is listed for this step.

Further reactions
* 3,4-Dihydroxy-L-phenylalanine => 3,4-Dihydroxyphenylacetaldehyde. 3,4-Dihydroxy-L-phenylalanine + Oxygen + H2O <=> 3,4-Dihydroxyphenylacetaldehyde + CO2 + Ammonia + Hydrogen peroxide (R11916, EC 4.1.1.107). Catalysed by 3,4-dihydroxyphenylacetaldehyde synthase: 123305198.
* 3,4-Dihydroxyphenylacetaldehyde => 3,4-Dihydroxyphenylacetate. 3,4-Dihydroxyphenylacetaldehyde + NAD+ + H2O <=> 3,4-Dihydroxyphenylacetate + NADH + H+ (R03300, EC 1.2.1.5). Catalysed by aldehyde dehydrogenase (NAD(P)+): 123300796, 123304776.
* 3,4-Dihydroxyphenylacetaldehyde => 3,4-Dihydroxyphenylacetate. 3,4-Dihydroxyphenylacetaldehyde + NADP+ + H2O <=> 3,4-Dihydroxyphenylacetate + NADPH + H+ (R03302, EC 1.2.1.5). Catalysed by aldehyde dehydrogenase (NAD(P)+): 123300796, 123304776.
* L-Dopachrome <=> 5,6-Dihydroxyindole-2-carboxylate (R03673, EC 5.3.3.12). Catalysed by dopachrome tautomerase: 123292058, 123293772.
* L-Tyrosine => Tyramine. L-Tyrosine <=> Tyramine + CO2 (R00736, EC 4.1.1.28). Catalysed by aromatic-L-amino-acid/L-tryptophan decarboxylase: 123291048.
* 4-Hydroxyphenylacetaldehyde <=> 4-Hydroxyphenylacetate. 4-Hydroxyphenylacetaldehyde + NAD+ + H2O <=> 4-Hydroxyphenylacetate + NADH + H+ (R02695, EC 1.2.1.5). Catalysed by aldehyde dehydrogenase (NAD(P)+): 123300796, 123304776.
* 3-Fumarylpyruvate => Pyruvate + Fumarate. 3-Fumarylpyruvate + H2O <=> Fumarate + Pyruvate (R01085, EC 3.7.1.5). Catalysed by acylpyruvate hydrolase: 123298415.
* 4-Hydroxyphenylacetaldehyde <=> 4-Hydroxyphenylacetate. 4-Hydroxyphenylacetaldehyde + NADP+ + H2O <=> 4-Hydroxyphenylacetate + NADPH + H+ (R02697, EC 1.2.1.5). Catalysed by aldehyde dehydrogenase (NAD(P)+): 123300796, 123304776.
* 3-(4-Hydroxyphenyl)pyruvate <=> 2-Hydroxy-3-(4-hydroxyphenyl)propenoate (R03342, EC 5.3.2.1). Catalysed by phenylpyruvate tautomerase: 123290614.
* 3-Methoxy-4-hydroxyphenylacetaldehyde => Homovanillate. 3-Methoxy-4-hydroxyphenylacetaldehyde + NAD+ + H2O <=> Homovanillate + NADH + H+ (R04888, EC 1.2.1.5). Catalysed by aldehyde dehydrogenase (NAD(P)+): 123300796, 123304776.
* 3-Methoxy-4-hydroxyphenylacetaldehyde => Homovanillate. 3-Methoxy-4-hydroxyphenylacetaldehyde + NADP+ + H2O <=> Homovanillate + NADPH + H+ (R04889, EC 1.2.1.5). Catalysed by aldehyde dehydrogenase (NAD(P)+): 123300796, 123304776.
* 3,4-Dihydroxymandelaldehyde <=> 3,4-Dihydroxymandelate. 3,4-Dihydroxymandelaldehyde + NAD+ + H2O <=> 3,4-Dihydroxymandelate + NADH + H+ (R04882, EC 1.2.1.5). Catalysed by aldehyde dehydrogenase (NAD(P)+): 123300796, 123304776.
* 3,4-Dihydroxymandelaldehyde <=> 3,4-Dihydroxymandelate. 3,4-Dihydroxymandelaldehyde + NADP+ + H2O <=> 3,4-Dihydroxymandelate + NADPH + H+ (R04883, EC 1.2.1.5). Catalysed by aldehyde dehydrogenase (NAD(P)+): 123300796, 123304776.
* 3-Methoxy-4-hydroxyphenylglycolaldehyde => 3-Methoxy-4-hydroxymandelate. 3-Methoxy-4-hydroxyphenylglycolaldehyde + NAD+ + H2O <=> 3-Methoxy-4-hydroxymandelate + NADH + H+ (R04891, EC 1.2.1.5). Catalysed by aldehyde dehydrogenase (NAD(P)+): 123300796, 123304776.
* 3-Methoxy-4-hydroxyphenylglycolaldehyde => 3-Methoxy-4-hydroxymandelate. 3-Methoxy-4-hydroxyphenylglycolaldehyde + NADP+ + H2O <=> 3-Methoxy-4-hydroxymandelate + NADPH + H+ (R04892, EC 1.2.1.5). Catalysed by aldehyde dehydrogenase (NAD(P)+): 123300796, 123304776.
* 3,4-Dihydroxyphenylethyleneglycol <=> 3,4-Dihydroxymandelaldehyde. 3,4-Dihydroxyphenylethyleneglycol + NAD+ <=> 3,4-Dihydroxymandelaldehyde + NADH + H+ (R04880, EC 1.1.1.1). Catalysed by S-(hydroxymethyl)glutathione dehydrogenase / alcohol dehydrogenase: Fdh (123299885).

Other genes on the map
* 123296971: aromatic-L-amino-acid decarboxylase-like [K22329; EC 4.1.1.25]
* 123296972: aromatic-L-amino-acid decarboxylase-like [K22329; EC 4.1.1.25]

Compounds on the reference map, across all species
Pyruvate; Succinate; L-Tyrosine; Fumarate; Phenol; Acetoacetate; Succinate semialdehyde; 3,4-Dihydroxy-L-phenylalanine; Tyramine; Hydroquinone; Homogentisate; L-Noradrenaline; 2,5-Dihydroxybenzoate; 4-Hydroxyphenylacetate; L-Adrenaline; 4-Coumarate; Dopaquinone; 4-Maleylacetoacetate; 3,5-Diiodo-L-tyrosine; 4-Fumarylacetoacetate; 3,4-Dihydroxyphenylacetate; 3-(4-Hydroxyphenyl)pyruvate; Maleic acid; L-Dopachrome; Thyroxine; Rosmarinate; Maleylpyruvate; N-Methyltyramine; Triiodothyronine; 3-Fumarylpyruvate; 3-Iodo-L-tyrosine; 2-Oxohept-3-enedioate; 4-Chlorophenylacetate; Dopamine; 4-Hydroxyphenylacetaldehyde; (R)-3-(4-Hydroxyphenyl)lactate; 3,4-Dihydroxyphenylacetaldehyde; 3-(3,4-Dihydroxyphenyl)pyruvate; 5-Carboxy-2-oxohept-3-enedioate; 5,6-Dihydroxyindole-2-carboxylate; 5-Carboxymethyl-2-hydroxymuconate; 3-Amino-3-(4-hydroxyphenyl)propanoate; 2-Hydroxy-5-carboxymethylmuconate semialdehyde; 4-(L-Alanin-3-yl)-2-hydroxy-cis,cis-muconate 6-semialdehyde; 5-(L-Alanin-3-yl)-2-hydroxy-cis,cis-muconate 6-semialdehyde; 4-Hydroxyphenylacetyl-CoA; 2-Hydroxy-3-(4-hydroxyphenyl)propenoate; 3,4-Dihydroxyphenylethyleneglycol; 3,4-Dihydroxymandelaldehyde; 5,6-Dihydroxyindole; Indole-5,6-quinone; 3,4-Dihydroxymandelate; 3-Methoxy-4-hydroxyphenylacetaldehyde; Homovanillate; 3-Methoxy-4-hydroxyphenylglycolaldehyde; 3-Methoxy-4-hydroxymandelate; Gentisate aldehyde; 3-Methoxytyramine; L-Metanephrine; L-Normetanephrine; 3-Hydroxyphenylacetate; 3-Methoxy-4-hydroxyphenylethyleneglycol; 4-Hydroxyphenylacetylglutamic acid; p-Hydroxyphenylacetylglycine; 2-Hydroxyhepta-2,4-dienedioate; 2-Carboxy-2,3-dihydro-5,6-dihydroxyindole; 4-Hydroxyphenylethanol; Salidroside; Stizolobate; Stizolobinate; Hordenine; 2,4-Dihydroxyhept-2-enedioate; 3,4-Dihydroxyphenylpropanoate; Cysteinyldopa; Phaeomelanin; Eumelanin; 5,6-Indolequinone-2-carboxylic acid; (R)-3-(3,4-Dihydroxyphenyl)lactate; Atromentin

Modules complete in this genome
* Tyrosine degradation, tyrosine => homogentisate (M00044)

Related pathways
* Citrate cycle (TCA cycle); Phenylalanine metabolism; Phenylalanine, tyrosine and tryptophan biosynthesis; Pyruvate metabolism; Butanoate metabolism
